# Caly
Organism: Rattus norvegicus (translated from human by orthology)
Identifier: P58821
Protein name: Neuron-specific vesicular protein calcyon

Regulation collected from pathway and interaction resources:
1. Prkca acts on Caly [PhosphoPoint, PhosphoSite; PMID 10698743]
2. Phosphorylation at Ser155 by Prkca [KEA; PMID 10698743]
3. Phosphorylation at Ser169 by Prkca [PhosphoSite]
4. Binding partners, no direction known: A6KB08 [HINT, HPRD, KEGG, MPPI; PMID 10698743, 11583808]; Clta [IntAct, Lit-BM-17; PMID 16595675]